Glycine and Serine Metabolism in Demequina salsinemoris NBRC 105323
Subsystem of EMBL GEMs Demequina salsinemoris NBRC 105323, a genome-scale metabolic model of Demequina salsinemoris NBRC 105323. It holds 9 reactions and 9 genes.
The model file names no subsystems; reactions are grouped by the subsystem or pathway that their identifiers have in BiGG, VMH, KEGG or MetaCyc, so a group may be only a fragment of its pathway.

1. D-serine dehydrogenase (DSERDHr)
   NADP+ + D-Serine ⇌ 2-Aminomalonate semialdehyde + H+ + NADPH  (cytosol)
   Genes: WP_062203618.1

2. L-serine dehydrogenase (LSERDHr), EC 1.1.1.276
   NADP+ + L-Serine ⇌ 2-Aminomalonate semialdehyde + H+ + NADPH  (cytosol)
   Genes: WP_062203618.1

3. Glycerate kinase (GLYCK2), EC 2.7.1.31
   ATP + (R)-Glycerate → D-Glycerate 2-phosphate + ADP + H+  (cytosol)
   Genes: WP_083979687.1

4. Phosphoglycerate dehydrogenase (PGCD), EC 1.1.1.95
   3-Phospho-D-glycerate + NAD+ → 3-Phosphohydroxypyruvate + H+ + NADH  (cytosol)
   Genes: WP_062203101.1 or WP_062205274.1

5. Phosphoserine transaminase (PSERT), EC 2.6.1.52
   3-Phosphohydroxypyruvate + L-Glutamate → 2-Oxoglutarate + O-Phospho-L-serine  (cytosol)
   Genes: WP_062203716.1

6. Phosphoserine phosphatase (L-serine) (PSP_L), EC 3.1.3.3
   H2O + O-Phospho-L-serine → Phosphate + L-Serine  (cytosol)
   Genes: WP_062200533.1 or WP_062202491.1

7. Glycine hydroxymethyltransferase, reversible (GHMT2r), EC 2.1.2.1
   L-Serine + 5,6,7,8-Tetrahydrofolate ⇌ Glycine + H2O + 5,10-Methylenetetrahydrofolate  (cytosol)
   Genes: WP_062200898.1

8. Glycine C-acetyltransferase (GLYAT), EC 2.3.1.37
   Acetyl-CoA + Glycine ⇌ L-2-Amino-3-oxobutanoate + CoA  (cytosol)

9. L-serine deaminase (SERD_L), EC 4.3.1.19
   L-Serine → Ammonium + Pyruvate  (cytosol)
   Genes: WP_062202532.1

Genes: WP_062203618.1, WP_062200898.1, WP_083979687.1, WP_062203101.1, WP_062205274.1, WP_062203716.1, WP_062200533.1, WP_062202491.1, WP_062202532.1